Organism: Cedecea neteri. Proteins placed by automatic annotation (unreviewed entries).

Sub-pathway: D-ribose 5-phosphate from D-ribulose 5-phosphate (non-oxidative stage)
Step 1 of 1: ribose-5-phosphate isomerase (EC 5.3.1.6). Genes: rpiA (JT31_15985, A0A089Q468)
  aldehydo-D-ribose 5-phosphate = D-ribulose 5-phosphate [RHEA:14657]

Sub-pathway: D-glyceraldehyde 3-phosphate and beta-D-fructose 6-phosphate from D-ribose 5-phosphate and D-xylulose 5-phosphate (non-oxidative stage)
Step 2 of 3: transaldolase (EC 2.2.1.2). Genes: tal (JT31_09110, A0A089PWM4), tal (JT31_18550, A0A089Q5I6)
  D-sedoheptulose 7-phosphate + D-glyceraldehyde 3-phosphate = D-erythrose 4-phosphate + beta-D-fructose 6-phosphate [RHEA:17053]

Sub-pathway: D-ribulose 5-phosphate from D-glucose 6-phosphate (oxidative stage)
Step 1 of 3: glucose-6-phosphate dehydrogenase (NADP(+)) (EC 1.1.1.49); glucose-6-phosphate dehydrogenase [NAD(P)(+)] (EC 1.1.1.363). Genes: zwf (JT31_21615, A0A089Q470)
  D-glucose 6-phosphate + NADP(+) = 6-phospho-D-glucono-1,5-lactone + NADPH + H(+) [RHEA:15841]
Step 2 of 3: 6-phosphogluconolactonase (EC 3.1.1.31). Genes: pgl (JT31_06030, A0A089PV12)
  6-phospho-D-glucono-1,5-lactone + H2O = 6-phospho-D-gluconate + H(+) [RHEA:12556]
Step 3 of 3: phosphogluconate dehydrogenase (NADP(+)-dependent, decarboxylating) (EC 1.1.1.44). Genes: JT31_20525 (A0A089Q6N9)
  6-phospho-D-gluconate + NADP(+) = D-ribulose 5-phosphate + CO2 + NADPH [RHEA:10116]

Pathway: pentose phosphate pathway (carbohydrate degradation) in Cedecea neteri.
